TIGD7
Organism: Homo sapiens
Evidence: text mining, prediction, high-throughput screens or automatic expansion of pathway diagrams; not curated as such by hand
Identifier: Q6NT04
Protein name: Tigger transposable element-derived protein 7

Text-mined or predicted regulation:
Transcription factors without a cited paper, each regulates transcription of TIGD7: EGR1, MITF, TFAP2C [PAZAR, DoRothEA confidence D]; ETS1 [HOCOMOCO, PAZAR, DoRothEA confidence C]; SNAPC4 [ReMap, DoRothEA confidence D]

Intercellular roles and location: intracellular